L-proline biosynthesis in Tigriopus californicus

Class: Amino-acid biosynthesis. Proteins placed by automatic annotation (unreviewed entries).

Sub-pathway: L-glutamate 5-semialdehyde from L-glutamate
Step 2 of 2: glutamate-5-semialdehyde dehydrogenase (EC 1.2.1.41); glutamate 5-kinase (EC 2.7.2.11). Genes: P5CS (I6XEE7), TCAL_03832 (Q8MUS7)
  L-glutamate 5-semialdehyde + phosphate + NADP(+) = L-glutamyl 5-phosphate + NADPH + H(+) [RHEA:19541]
  L-glutamate + ATP = L-glutamyl 5-phosphate + ADP [RHEA:14877]

Sub-pathway: L-proline from L-glutamate 5-semialdehyde
Step 1 of 1: pyrroline-5-carboxylate reductase (EC 1.5.1.2). Genes: P5CR (I6YJF2)
  L-proline + NAD(+) = (S)-1-pyrroline-5-carboxylate + NADH + 2 H(+) [RHEA:14105]
  L-proline + NADP(+) = (S)-1-pyrroline-5-carboxylate + NADPH + 2 H(+) [RHEA:14109]
Step 1 of 1: pyrroline-5-carboxylate reductase (EC 1.5.1.2). Genes: P5CR (I6XED6), TCAL_03251 (Q8MUT0)
  L-proline + NADP(+) = (S)-1-pyrroline-5-carboxylate + NADPH + 2 H(+) [RHEA:14109]
  L-proline + NAD(+) = (S)-1-pyrroline-5-carboxylate + NADH + 2 H(+) [RHEA:14105]

Not placed at a step:
Other members. Genes: TCAL_01460 (A0A553N6C8)
